Pathway: Efferocytosis - Pleuronectes platessa (European plaice)
KEGG pathway pplt04148
Organism: Pleuronectes platessa (European plaice) (Eukaryotes > Animals > Fishes > other Teleostei)
The steps and any description are KEGG's general ones. This genome's genes are matched to them by orthology.
Class: Cellular Processes > Transport and catabolism

[Interactions and regulation (reference wiring, genes placed by orthology)]
- casp3a/128446070 [CASP3]/128446071 [CASP3] activates xkr9 group (xkr9, xkr6a, xkr7a, xkr4, xkr6b).
- casp3a/128446070 [CASP3]/128446071 [CASP3] inhibits atp8a2 group (atp8a2, atp8a1, atp11a, atp11c, atp11b, 128455922 [ATP11]).
- xkr9 group binds bsg.
- xkr9 group changes state to Phosphatidylserine.
- Phosphatidylserine binds mfge8b/128437731 [MFGE8], gas6, pros1, adgrb1a/128462187 [ADGRB1] and stab1/stab2.
- mfge8b/128437731 [MFGE8] binds itgav.
- itgav binds itgb5/128426351 [ITGB3].
- itgb5/128426351 [ITGB3] binds ptk2aa/128450035 [PTK2].
- ptk2aa/128450035 [PTK2] phosphorylates bcar1.
- bcar1 binds crkl/crk/128457180 [CRK].
- crkl/crk/128457180 [CRK] activates dock1 by binding.
- gas6 binds mertka and tyro3.
- mertka indirectly activates mapk1/mapk3.
- mapk1/mapk3 indirectly induces expression of ptgs2b and atp2a2b group (atp2a2b, atp2a1l, atp2a2a, atp2a3, atp2a1, si:dkey-28b4.8).
- ptgs2b indirectly activates Prostaglandin E2.
- Prostaglandin E2 activates ptger2a group (ptger2a, ptger2b, ptger4b, ptger4a, ptger4c, 128448764 [PTGER4]).
- ptger2a group indirectly activates creb1b/128431275 [CREB1].
- creb1b/128431275 [CREB1] induces expression of tgfb1a.
- atp2a2b group indirectly inhibits camk2b2 group (camk2b2, camk2d1, camk2d2, camk2b1, camk2a, 128426968 [CAMK2], 128453098 [CAMK2]).
- camk2b2 group phosphorylates mapk11 group (mapk11, mapk12b, mapk13, mapk14a, mapk12a, mapk14b, zgc:171775).
- mapk11 group phosphorylates mapkapk2a.
- mapkapk2a changes state to alox5a (phosphorylation).
- tyro3 binds elmo1.
- elmo1 binds dock1.
- pros1 binds mertka and tyro3.
- adgrb1a/128462187 [ADGRB1] binds elmo1.
- stab1/stab2 binds gulp1a/128442298 [GULP1].
- atp8a2 group binds tmem30b group (tmem30b, cdc50c, 128450958 [TMEM30], 128460017 [TMEM30]).
- atp8a2 group changes state to Phosphatidylserine.
- ATP binds p2ry12/128439978 [P2RY2].
- UTP binds p2ry12/128439978 [P2RY2].
- Sphingosine 1-phosphate binds s1pr1.
- s1pr1 activates nfatc2a group (nfatc2a, nfatc1, nfatc3a, nfatc3b, nfatc4, 128448969 [NFATC2], 128449474 [NFATC1]).
- nfatc2a group induces expression of epas1a group (epas1a, hif1al, hif1aa, arnt, 128450354 [HIF1A]).
- epas1a group induces expression of epoa.
- epoa binds epor.
- epor activates jak2a/jak2b.
- jak2a/jak2b phosphorylates mapk1/mapk3.
- mapk1/mapk3 activates cebpb.
- cebpb induces expression of pparg.
- pparg binds rxrbb.
- pparg induces expression of mertka, gas6, mfge8b/128437731 [MFGE8] and cd36.
- thbs1b/128450720 [THBS1] binds cd36.
- cd36 indirectly activates map2k1/map2k2a.
- map2k1/map2k2a phosphorylates mapk1/mapk3.
- ano6 group (ano6, ano3, ano5a, ano5b, ano7, ano11, 128428821 [ANO4], 128444434 [ANO9]) changes state to Phosphatidylserine.
- calr/calr3b/128448072 [CALR] binds lrp1ab/128462373 [LRP1] and c1qa/c1qc/128462054 [C1QB].
- c1qa/c1qc/128462054 [C1QB] binds lrp1ab/128462373 [LRP1] and scarf1.
- lrp1ab/128462373 [LRP1] binds gulp1a/128442298 [GULP1].
- scarf1 binds gulp1a/128442298 [GULP1].
- pecam1b/pecam1a binds pecam1b/pecam1a.
- pecam1b/pecam1a activates ptpn6.
- adam17a group (adam17a, adam17b, adam10a, adam9b, adam9a, 128444987 [ADAM10], si:ch1073-396h14.1) inhibits mertka.
- megf10/megf11/128436813 [MEGF10_11] binds c1qa/c1qc/128462054 [C1QB] and gulp1a/128442298 [GULP1].
- 128450133 [SIGLEC10] activates ptpn6 and ptpn11a/ptpn11b.
- rab5ab group (rab5ab, rab5aa, rab5b, rab5c, 128427011 [RAB5C]) binds tgfbrap1 group (tgfbrap1, vps8, vps11, vps16, vps18, vps33a, si:ch211-266g18.9).
- S-Adenosyl-L-methionine activates dnmt3ab/128459910 [DNMT3].
- dnmt3ab/128459910 [DNMT3] indirectly inhibits dusp4 group (dusp4, dusp16, dusp5, dusp2, dusp8a, dusp7, 128442833 [DUSP2S]).
- dusp4 group inhibits mapk1/mapk3.
- NAD+ activates sirt1.
- sirt1 activates pbx1a/128448522 [PBX1].
- pbx1a/128448522 [PBX1] induces expression of il10.
- slc66a1/128439920 [PQLC2] changes state to L-Arginine.
- vps11 group (vps11, vps16, vps18, vps33a, vps39, vps41) binds 128425703 [RAB7A]/si:dkey-13a21.4/128454836 [RAB7A].
- lipf activates nr1h3 and ppardb/pparg.
- nr1h3 induces expression of abca1b group (abca1b, abca7, 128430356 [ABCA1], 128437258 [ABCA1]) and tgfb1a.
- pla2g15 activates ppardb/pparg.

[Genes]
- uqcrfs1 (128426570): cytochrome b-c1 complex subunit Rieske, mitochondrial [K00411; EC 7.1.1.8]
- 128445169: cytochrome b-c1 complex subunit Rieske, mitochondrial [K00411; EC 7.1.1.8]
- alox5a (128453708): polyunsaturated fatty acid 5-lipoxygenase [K00461; EC 1.13.11.34]
- lipf (128426645): gastric triacylglycerol lipase isoform X1 [K01052; EC 3.1.1.13]
- caspa (128439598): caspase a [K01370; EC 3.4.22.36]
- 128439599: caspase-1-A [K01370; EC 3.4.22.36]
- arg1 (128426447): arginase-1 [K01476; EC 3.5.3.1]
- arg2 (128450513): arginase-2, mitochondrial [K01476; EC 3.5.3.1]
- 128450877: ornithine decarboxylase 1 isoform X1 [K01581; EC 4.1.1.17]
- odc1 (128450878): ornithine decarboxylase [K01581; EC 4.1.1.17]
- casp3a (128437083): caspase-3a [K02187; EC 3.4.22.56]
- 128446070: caspase-3 [K02187; EC 3.4.22.56]
- 128446071: caspase-3 [K02187; EC 3.4.22.56]
- 128431804: pannexin 1 [K03443]
- pros1 (128438947): protein S [K03908]
- c1qa (128462019): complement C1q subcomponent subunit A [K03986]
- 128462054: complement C1q subcomponent subunit B [K03987]
- c1qc (128462041): complement C1q subcomponent subunit C [K03988]
- ptger2a (128430789): prostaglandin E receptor 2 [K04259]
- ptger2b (128460497): prostaglandin E receptor 2 [K04259]
- ptger4b (128425049): prostaglandin E receptor 4 [K04261]
- ptger4a (128438553): prostaglandin E receptor 4 [K04261]
- 128448764: prostaglandin E receptor 4 [K04261]
- ptger4c (128454781): prostaglandin E receptor 4 [K04261]
- 128439978: P2Y purinoceptor 2 [K04269]
- s1pr1 (128448360): sphingosine 1-phosphate receptor 1 [K04288]
- p2ry12 (128440199): P2Y purinoceptor 12 [K04298]
- map2k1 (128443868): dual specificity mitogen-activated protein kinase kinase 1 [K04368; EC 2.7.12.2]
- map2k2a (128447654): dual specificity mitogen-activated protein kinase kinase 2a [K04369; EC 2.7.12.2]
- mapk1 (128437762): mitogen-activated protein kinase 1 [K04371; EC 2.7.11.24]
- mapk3 (128458011): mitogen-activated protein kinase 3 [K04371; EC 2.7.11.24]
- 128425126: caspase-3 [K04397; EC 3.4.22.60]
- casp7 (128427202): caspase-7 [K04397; EC 3.4.22.60]
- crkl (128424845): C-crk adapter molecule crk [K04438]
- crk (128440140): C-crk adapter molecule crk [K04438]
- 128457180: C-crk adapter molecule crk [K04438]
- mapk11 (128428589): mitogen-activated protein kinase 11 [K04441; EC 2.7.11.24]
- mapk12b (128428590): mitogen-activated protein kinase 12b [K04441; EC 2.7.11.24]
- zgc:171775 (128441739): STKc_p38 domain-containing protein [K04441; EC 2.7.11.24]
- mapk13 (128442739): mitogen-activated protein kinase 13 [K04441; EC 2.7.11.24]
- mapk14a (128442811): mitogen-activated protein kinase 14A isoform X1 [K04441; EC 2.7.11.24]
- mapk12a (128445113): mitogen-activated protein kinase 12 [K04441; EC 2.7.11.24]
- mapk14b (128453937): mitogen-activated protein kinase 14B isoform X1 [K04441; EC 2.7.11.24]
- mapkapk2a (128452820): MAP kinase-activated protein kinase 2 [K04443; EC 2.7.11.1]
- 128449474: nuclear factor of activated T-cells, cytoplasmic 1 [K04446]
- nfatc1 (128461439): nuclear factor of activated T-cells, cytoplasmic 1 [K04446]
- jak2a (128424582): tyrosine-protein kinase JAK2a [K04447; EC 2.7.10.2]
- jak2b (128438369): tyrosine-protein kinase JAK2 [K04447; EC 2.7.10.2]
- dusp4 (128424525): dual specificity protein phosphatase 4 [K04459; EC 3.1.3.16, 3.1.3.48]
- dusp16 (128428522): dual specificity protein phosphatase 16 [K04459; EC 3.1.3.16, 3.1.3.48]
- dusp5 (128437321): dual specificity protein phosphatase 5 [K04459; EC 3.1.3.16, 3.1.3.48]
- dusp2 (128438602): LOW QUALITY PROTEIN: dual specificity protein phosphatase 2 [K04459; EC 3.1.3.16, 3.1.3.48]
- 128442833: dual specificity protein phosphatase 7 isoform X1 [K04459; EC 3.1.3.16, 3.1.3.48]
- dusp8a (128444744): dual specificity protein phosphatase 8 isoform X1 [K04459; EC 3.1.3.16, 3.1.3.48]
- dusp7 (128450989): dual specificity protein phosphatase 7 [K04459; EC 3.1.3.16, 3.1.3.48]
- ppardb (128441813): peroxisome proliferator-activated receptor delta [K04504]
- camk2b2 (128424835): calcium/calmodulin-dependent protein kinase type II subunit beta isoform X1 [K04515; EC 2.7.11.17]
- 128426968: calcium/calmodulin-dependent protein kinase type II subunit gamma isoform X1 [K04515; EC 2.7.11.17]
- camk2d1 (128430672): calcium/calmodulin-dependent protein kinase type II delta 1 chain isoform X1 [K04515; EC 2.7.11.17]
- camk2d2 (128436565): calcium/calmodulin-dependent protein kinase type II delta 2 chain isoform X1 [K04515; EC 2.7.11.17]
- camk2b1 (128438727): calcium/calmodulin-dependent protein kinase (CaM kinase) II beta 1 isoform X1 [K04515; EC 2.7.11.17]
- 128453098: calcium/calmodulin-dependent protein kinase type II subunit gamma isoform X1 [K04515; EC 2.7.11.17]
- camk2a (128456764): calcium/calmodulin-dependent protein kinase type II subunit alpha [K04515; EC 2.7.11.17]
- lrp1ab (128442607): low-density lipoprotein receptor-related protein 1 (alpha-2-macroglobulin receptor) [K04550]
- 128462373: low-density lipoprotein receptor-related protein 1 (alpha-2-macroglobulin receptor) [K04550]
- adgrb1a (128449550): adhesion G protein-coupled receptor B1 [K04596]
- 128462187: adhesion G protein-coupled receptor B1 [K04596]
- 128437296: sphingosine kinase 1 [K04718; EC 2.7.1.91]
- sphk2 (128449078): sphingosine kinase 2 [K04718; EC 2.7.1.91]
- 128458799: sphingosine kinase 1 [K04718; EC 2.7.1.91]
- epor (128458135): erythropoietin receptor [K05079]
- tyro3 (128451454): tyrosine-protein kinase receptor TYRO3 isoform X1 [K05116; EC 2.7.10.1]
- mertka (128453633): tyrosine-protein kinase Mer [K05117; EC 2.7.10.1]
- epoa (128429813): erythropoietin [K05437]
- il10 (128455524): interleukin 10 [K05443]
- gas6 (128438558): growth arrest-specific 6 [K05464]
- 128430356: ATP-binding cassette, subfamily A (ABC1), member 1 [K05641]
- 128437258: ATP-binding cassette, subfamily A (ABC1), member 1 [K05641]
- abca1b (128445462): ATP-binding cassette, subfamily A (ABC1), member 1 [K05641]
- abca7 (128447610): ATP-binding cassette, subfamily A (ABC1), member 1 [K05641]
- ptpn6 (128448990): tyrosine-protein phosphatase non-receptor type 6 isoform X1 [K05697; EC 3.1.3.48]
- 128450035: focal adhesion kinase 1 isoform X1 [K05725; EC 2.7.10.2]
- ptk2aa (128461207): protein tyrosine kinase 2aa isoform X1 [K05725; EC 2.7.10.2]
- bcar1 (128444320): breast cancer anti-estrogen resistance 1 [K05726]
- atp2a2b (128424666): LOW QUALITY PROTEIN: sarcoplasmic/endoplasmic reticulum calcium ATPase 2b [K05853; EC 7.2.2.10]
- atp2a1l (128426954): ATPase sarcoplasmic/endoplasmic reticulum Ca2+ transporting 1, like [K05853; EC 7.2.2.10]
- si:dkey-28b4.8 (128435791): sarcoplasmic/endoplasmic reticulum calcium ATPase 2 isoform X1 [K05853; EC 7.2.2.10]
- atp2a2a (128438089): sarcoplasmic/endoplasmic reticulum calcium ATPase 2 [K05853; EC 7.2.2.10]
- atp2a3 (128457166): sarcoplasmic/endoplasmic reticulum calcium ATPase 1 [K05853; EC 7.2.2.10]
- atp2a1 (128459314): sarcoplasmic/endoplasmic reticulum calcium ATPase 1 [K05853; EC 7.2.2.10]
- 128431275: cyclic AMP-responsive element-binding protein 1 [K05870]
- creb1b (128455867): cyclic AMP-responsive element-binding protein 1 [K05870]
- adam17a (128450646): disintegrin and metalloproteinase domain-containing protein 17a [K06059; EC 3.4.24.86]
- adam17b (128460522): LOW QUALITY PROTEIN: disintegrin and metalloproteinase domain-containing protein 17 [K06059; EC 3.4.24.86]
- pla2g15 (128444475): group XV phospholipase A2 [K06129; EC 3.1.1.5]
- cd36 (128428475): CD36 antigen [K06259]
- pecam1b (128436705): platelet/endothelial cell adhesion molecule [K06471]
- pecam1a (128459021): platelet/endothelial cell adhesion molecule [K06471]
- itgav (128455426): integrin alpha V [K06487]
- 128426351: integrin beta-3 [K06493]
- bsg (128447904): basigin [K06535]
- itgb5 (128456055): integrin beta 5 [K06588]
- adam10a (128441620): disintegrin and metalloproteinase domain-containing protein 10 [K06704; EC 3.4.24.81]
- 128444987: disintegrin and metalloproteinase domain-containing protein 10 [K06704; EC 3.4.24.81]
- si:ch1073-396h14.1 (128448180): disintegrin and metalloproteinase domain-containing protein 10 isoform X1 [K06704; EC 3.4.24.81]
- 128450133: sialic acid binding Ig-like lectin 10 [K06749]
- adam9b (128426663): disintegrin and metalloproteinase domain-containing protein 9 [K06834; EC 3.4.24.-]
- adam9a (128438397): disintegrin and metalloproteinase domain-containing protein 9 [K06834; EC 3.4.24.-]
- ptpn11a (128425058): tyrosine-protein phosphatase non-receptor type 11 isoform X1 [K07293; EC 3.1.3.48]
- ptpn11b (128442199): tyrosine-protein phosphatase non-receptor type 11b isoform X1 [K07293; EC 3.1.3.48]
- 128443061: MFS transporter, SP family, solute carrier family 2 (facilitated glucose transporter), member 1 [K07299]
- slc2a1b (128450038): MFS transporter, SP family, solute carrier family 2 (facilitated glucose transporter), member 1 [K07299]
- slc2a1c (128451011): MFS transporter, SP family, solute carrier family 2 (facilitated glucose transporter), member 1 [K07299]
- 128438183: Ras-related protein Rab-14 [K07881]
- rab14l (128462311): Ras-related protein Rab-14 [K07881]
- rab5ab (128449680): Ras-related protein Rab-5A [K07887]
- rab5aa (128461578): Ras-related protein Rab-5A [K07887]
- rab5b (128456318): Ras-related protein Rab-5B [K07888]
- 128427011: Ras-related protein Rab-5C [K07889]
- rab5c (128458453): Ras-related protein Rab-5C [K07889]
- 128425703: ras-related protein rab7 [K07897; EC 3.6.5.2]
- si:dkey-13a21.4 (128454584): ras-related protein rab7 isoform X1 [K07897; EC 3.6.5.2]
- 128454836: ras-related protein rab7 [K07897; EC 3.6.5.2]
- 128456260: Ras-related protein Rab-17 [K07909]
- 128448072: calreticulin [K08057]
- calr (128448128): calreticulin [K08057]
- calr3b (128454428): calreticulin [K08057]
- 128442361: MFS transporter, MCT family, solute carrier family 16 (monocarboxylic acid transporters), member 1 [K08179]
- slc16a1a (128456528): MFS transporter, MCT family, solute carrier family 16 (monocarboxylic acid transporters), member 1 [K08179]
- epas1a (128426399): hypoxia-inducible factor 1 alpha [K08268]
- hif1al (128440295): hypoxia-inducible factor 1 alpha [K08268]
- 128450354: hypoxia-inducible factor 1 alpha [K08268]
- hif1aa (128451499): hypoxia-inducible factor 1 alpha [K08268]
- rxrbb (128449488): retinoid X receptor alpha [K08524]
- pparg (128450015): peroxisome proliferator-activated receptor gamma [K08530]
- nr1h3 (128449291): liver X receptor alpha [K08536]
- 128426903: carnitine O-palmitoyltransferase 1, liver isoform [K08765; EC 2.3.1.21]
- cpt1b (128444111): carnitine O-palmitoyltransferase 1, muscle isoform [K08765; EC 2.3.1.21]
- cpt1ab (128444714): carnitine O-palmitoyltransferase 1, liver isoform isoform X1 [K08765; EC 2.3.1.21]
- cpt1a2b (128458662): carnitine O-palmitoyltransferase 1, liver isoform [K08765; EC 2.3.1.21]
- arnt (128449020): aryl hydrocarbon receptor nuclear translocator [K09097]
- 128448522: pre-B-cell leukemia transcription factor 1 [K09355]
- pbx1a (128455033): pre-B-cell leukemia transcription factor 1 [K09355]
- cebpb (128443042): CCAAT/enhancer binding protein (C/EBP), beta [K10048]
- ch25hl2 (128424616): LOW QUALITY PROTEIN: cholesterol 25-hydroxylase-like protein 2 [K10223; EC 1.14.99.38]
- ch25h (128426641): cholesterol 25-hydroxylase-like protein [K10223; EC 1.14.99.38]
- ch25hl3 (128438126): cholesterol 25-hydroxylase-like protein [K10223; EC 1.14.99.38]
- ch25hl1.2 (128444122): cholesterol 25-hydroxylase-like protein 1, member 2 [K10223; EC 1.14.99.38]
- ch25hl1.1 (128444922): cholesterol 25-hydroxylase-like protein 1, member 1 [K10223; EC 1.14.99.38]
- sirt1 (128453815): NAD-dependent protein deacetylase sirtuin-1 [K11411; EC 2.3.1.286]
- ptgs2b (128447995): prostaglandin G/H synthase 2 [K11987; EC 1.14.99.1]
- elmo1 (128461284): engulfment and cell motility protein 1 [K12366]
- sgk2b (128449614): serine/threonine-protein kinase Sgk2b [K13302; EC 2.7.11.1]
- 128459925: serine/threonine-protein kinase Sgk1 isoform X1 [K13302; EC 2.7.11.1]
- si:ch211-195b13.1 (128461746): STKc_SGK domain-containing protein isoform X1 [K13302; EC 2.7.11.1]
- tgfb1a (128440037): transforming growth factor beta-1 [K13375]
- dock1 (128426666): dedicator of cytokinesis protein 1 [K13708]
- atp8a2 (128426226): phospholipid-transporting ATPase IB isoform X1 [K14802; EC 7.6.2.1]
- atp8a1 (128445673): phospholipid-transporting ATPase IA isoform X1 [K14802; EC 7.6.2.1]
- pla2g6 (128437201): 85/88 kDa calcium-independent phospholipase A2 isoform X1 [K16343; EC 3.1.1.4]
- 128450720: thrombospondin 1 [K16857]
- thbs1b (128459897): thrombospondin 1 [K16857]
- 128437731: lactadherin [K17253]
- mfge8b (128444216): lactadherin [K17253]
- nfatc2a (128442485): nuclear factor of activated T-cells, cytoplasmic 2 [K17332]
- 128448969: nuclear factor of activated T-cells, cytoplasmic 2 [K17332]
- nfatc3a (128437759): nuclear factor of activated T-cells, cytoplasmic 3 [K17333]
- nfatc3b (128444178): nuclear factor of activated T-cells, cytoplasmic 3 [K17333]
- nfatc4 (128454250): nuclear factor of activated T-cells, cytoplasmic 4 [K17334]
- dnmt3ab (128451482): DNA (cytosine-5)-methyltransferase 3A isoform X1 [K17398; EC 2.1.1.37]
- 128459910: DNA (cytosine-5)-methyltransferase 3A [K17398; EC 2.1.1.37]
- stab2 (128428684): stabilin-2 [K19013]
- stab1 (128424969): stabilin-1 [K19020]
- ano5a (128444460): anoctamin-5 [K19480]
- ano5b (128453133): anoctamin-5 [K19480]
- ano3 (128444433): anoctamin-3 [K19498]
- 128428821: anoctamin-4 [K19499]
- ano6 (128428910): anoctamin-6 [K19500]
- ano7 (128439783): anoctamin-7 [K19501]
- ano11 (128442292): anoctamin-7 [K19501]
- 128444434: anoctamin-9 [K19503]
- tgfbrap1 (128441808): vacuolar protein sorting-associated protein 3 [K20177]
- si:ch211-266g18.9 (128451551): vacuolar protein sorting-associated protein 3 [K20177]
- vps8 (128453075): vacuolar protein sorting-associated protein 8 [K20178]
- vps11 (128456562): vacuolar protein sorting-associated protein 11 [K20179]
- vps16 (128431055): vacuolar protein sorting-associated protein 16 [K20180]
- vps18 (128460126): vacuolar protein sorting-associated protein 18 [K20181]
- vps33a (128438932): vacuolar protein sorting-associated protein 33A [K20182]
- vps39 (128450858): Vam6/Vps39-like protein vacuolar protein sorting-associated protein 39 [K20183]
- vps41 (128425925): vacuolar protein sorting-associated protein 41 [K20184]
- 128442298: PTB domain-containing engulfment adapter protein 1 [K23285]
- gulp1a (128456389): PTB domain-containing engulfment adapter protein 1 [K23285]
- 128439920: solute carrier family 66 (lysosomal lysine-arginine transporter), member 1 [K23678]
- slc66a1 (128441727): solute carrier family 66 (lysosomal lysine-arginine transporter), member 1 [K23678]
- megf10 (128424614): multiple epidermal growth factor-like domains protein 10/11 [K24068]
- 128436813: multiple epidermal growth factor-like domains protein 10/11 [K24068]
- megf11 (128444384): multiple epidermal growth factor-like domains protein 10/11 [K24068]
- scarf1 (128440806): scavenger receptor class F member 1 [K24318]
- xkr6a (128431125): XK-related protein 4/6/7 [K26811]
- xkr7a (128443002): XK-related protein 4/6/7 [K26811]
- xkr4 (128455160): XK-related protein 4/6/7 [K26811]
- xkr6b (128460349): XK-related protein 4/6/7 [K26811]
- xkr9 (128425717): XK-related protein 9 [K26814]
- atp11a (128430874): phospholipid-transporting ATPase IH isoform X1 [K26934; EC 7.6.2.1]
- atp11c (128445490): phospholipid-transporting ATPase IG isoform X1 [K26934; EC 7.6.2.1]
- atp11b (128447745): phospholipid-transporting ATPase IF isoform X1 [K26934; EC 7.6.2.1]
- 128455922: phospholipid-transporting ATPase IH [K26934; EC 7.6.2.1]
- 128450958: cell cycle control protein 50 [K26935]
- tmem30b (128451458): cell cycle control protein 50 [K26935]
- cdc50c (128456494): cell cycle control protein 50 [K26935]
- 128460017: cell cycle control protein 50 [K26935]
